Nucleotide excision repair - Pleionea litopenaei
KEGG pathway plei03420
Organism: Pleionea litopenaei (Prokaryotes > Bacteria > other Gammaproteobacteria > Pleionea)
The steps and any description are KEGG's general ones. This genome's genes are matched to them by orthology.
Class: Genetic Information Processing > Replication and repair

Nucleotide excision repair (NER) is a mechanism to recognize and repair bulky DNA damage caused by compounds, environmental carcinogens, and exposure to UV-light. In humans hereditary defects in the NER pathway are linked to at least three diseases: xeroderma pigmentosum (XP), Cockayne syndrome (CS), and trichothiodystrophy (TTD). The repair of damaged DNA involves at least 30 polypeptides within two different sub-pathways of NER known as transcription-coupled repair (TCR-NER) and global genome repair (GGR-NER). TCR refers to the expedited repair of lesions located in the actively transcribed strand of genes by RNA polymerase II (RNAP II). In GGR-NER the first step of damage recognition involves XPC-hHR23B complex together with XPE complex (in prokaryotes, uvrAB complex). The following steps of GGR-NER and TCR-NER are similar.

## Genes
* mfd (Q9312_03680): transcription-repair coupling factor [K03723; EC 5.6.2.4]
* uvrA (Q9312_08510): excinuclease ABC subunit UvrA [K03701]
* uvrB (Q9312_18850): excinuclease ABC subunit UvrB [K03702]
* uvrC (Q9312_03965): excinuclease ABC subunit UvrC [K03703]
* uvrD (Q9312_13055): DNA helicase II [K03657; EC 5.6.2.4]
* polA (Q9312_13095): DNA polymerase I [K02335; EC 2.7.7.7]
* ligA (Q9312_02395): NAD-dependent DNA ligase LigA [K01972; EC 6.5.1.2]
* Q9312_08680: helicase C-terminal domain-containing protein [K10844; EC 5.6.2.3]
* Q9312_08695: hypothetical protein [K10844; EC 5.6.2.3]
